Pyridoxal 5'-phosphate salvage in Flavobacterium urumqiense

Class: Cofactor metabolism. Proteins placed by automatic annotation (unreviewed entries).

Sub-pathway: pyridoxal 5'-phosphate from pyridoxine 5'-phosphate
Step 1 of 1: pyridoxal 5'-phosphate synthase (EC 1.4.3.5). Genes: pdxH (SAMN04488130_109176, A0A1H5ZAV1)
  pyridoxine 5'-phosphate + O2 = pyridoxal 5'-phosphate + H2O2 [RHEA:15149]
  pyridoxamine 5'-phosphate + O2 + H2O = pyridoxal 5'-phosphate + H2O2 + NH4(+) [RHEA:15817]
